Organism: Borrelia crocidurae DOU. Proteins placed by automatic annotation (unreviewed entries).

Sub-pathway: (S)-lactate from pyruvate
Step 1 of 1: L-lactate dehydrogenase (EC 1.1.1.27). Genes: ldh (BCD_0090, W5SM17)
  (S)-lactate + NAD(+) = pyruvate + NADH + H(+) [RHEA:23444]

Pathway: pyruvate fermentation to lactate (fermentation) in Borrelia crocidurae DOU.
